Organism: Selaginella moellendorffii
Source: MapMan bin assignment (PLAZA 5.0)

Genes assigned to this bin (1):
- SMO351G0462

MapMan bin: Coenzyme metabolism > iron-sulfur cluster assembly machinery > plastidial SUF system > transfer phase > redox-dependent regulator (BolA2)
Identifier: 7.11.1.2.6
Parent bin: Coenzyme metabolism > iron-sulfur cluster assembly machinery > plastidial SUF system > transfer phase
